DIP2A
Organism: Canis lupus familiaris

Ligands in cell-cell communication lists:
FSTL1: listed by ConnectomeDB2025; inferred from the human pair; PMID 20054002